secondary metabolism > isoprenoids > mevalonate pathway > acetyl-CoA C-acyltransferase;amino acid metabolism > degradation > aromatic aa > tryptophan;amino acid metabolism > degradation > branched chain group > isoleucine
Chlamydomonas reinhardtii, MapMan bin assignment (MapMan 3, JGI v5.5)

Parent bin: secondary metabolism > isoprenoids > mevalonate pathway > acetyl-CoA C-acyltransferase;amino acid metabolism > degradation > aromatic aa > tryptophan;amino acid metabolism > degradation > branched chain group

Genes assigned to this bin (1):
- CHLRE_02g146050v5 (uncharacterized protein)
